3-deoxy-D-manno-octulosonate biosynthesis in Marivirga tractuosa DSM 4126

Class: Carbohydrate biosynthesis. Proteins placed by automatic annotation (unreviewed entries).

Sub-pathway: 3-deoxy-D-manno-octulosonate from D-ribulose 5-phosphate
Step 2 of 3: 3-deoxy-8-phosphooctulonate synthase (EC 2.5.1.55). Genes: Ftrac_0736 (E4TRY7)
  D-arabinose 5-phosphate + phosphoenolpyruvate + H2O = 3-deoxy-alpha-D-manno-2-octulosonate-8-phosphate + phosphate [RHEA:14053]
